A KEGG organism pathway
Organism: Flavivirga eckloniae (Prokaryotes > Bacteria > Bacteroidota > Flavivirga)
The steps and any description are KEGG's general ones. This genome's genes are matched to them by orthology.

Reaction sequence 1:
1) Acetyl-CoA + Oxaloacetate <=> Citrate. Citrate + CoA <=> Acetyl-CoA + H2O + Oxaloacetate (R00351, EC 2.3.3.1). Catalysed by citrate synthase: gltA (C1H87_17330).
2) Citrate <=> Isocitrate. Citrate <=> cis-Aconitate + H2O (R01325, EC 4.2.1.3). Catalysed by aconitate hydratase: C1H87_04770; aconitate hydratase 2 / 2-methylisocitrate dehydratase: C1H87_04775. Then: Isocitrate <=> cis-Aconitate + H2O (R01900, EC 4.2.1.3). Catalysed by aconitate hydratase: C1H87_04770; aconitate hydratase 2 / 2-methylisocitrate dehydratase: C1H87_04775. Alternatively: Citrate <=> Isocitrate (R01324, EC 4.2.1.3). Catalysed by aconitate hydratase: C1H87_04770; aconitate hydratase 2 / 2-methylisocitrate dehydratase: C1H87_04775.
3) Isocitrate => 2-Oxoglutarate. Isocitrate + NADP+ <=> Oxalosuccinate + NADPH + H+ (R01899, EC 1.1.1.42). Catalysed by isocitrate dehydrogenase: C1H87_03675. Then: Oxalosuccinate <=> 2-Oxoglutarate + CO2 (R00268, EC 1.1.1.42). Catalysed by isocitrate dehydrogenase: C1H87_03675. Alternatively: Isocitrate + NADP+ <=> 2-Oxoglutarate + CO2 + NADPH + H+ (R00267, EC 1.1.1.42). Catalysed by isocitrate dehydrogenase: C1H87_03675.
4) 2-Oxoglutarate + Enzyme N6-(lipoyl)lysine => [Dihydrolipoyllysine-residue succinyltransferase] S-succinyldihydrolipoyllysine. 2-Oxoglutarate + Thiamin diphosphate <=> 3-Carboxy-1-hydroxypropyl-ThPP + CO2 (R00621, EC 1.2.4.2). Catalysed by 2-oxoglutarate dehydrogenase E1 component: C1H87_09815. Then: 3-Carboxy-1-hydroxypropyl-ThPP + Enzyme N6-(lipoyl)lysine <=> [Dihydrolipoyllysine-residue succinyltransferase] S-succinyldihydrolipoyllysine + Thiamin diphosphate (R03316, EC 1.2.4.2). Catalysed by 2-oxoglutarate dehydrogenase E1 component: C1H87_09815. Alternatively: 2-Oxoglutarate + Enzyme N6-(lipoyl)lysine <=> [Dihydrolipoyllysine-residue succinyltransferase] S-succinyldihydrolipoyllysine + CO2 (R01700, EC 1.2.4.2). Catalysed by 2-oxoglutarate dehydrogenase E1 component: C1H87_09815.
5) [Dihydrolipoyllysine-residue succinyltransferase] S-succinyldihydrolipoyllysine <=> Succinyl-CoA + Enzyme N6-(dihydrolipoyl)lysine. Succinyl-CoA + Enzyme N6-(dihydrolipoyl)lysine <=> CoA + [Dihydrolipoyllysine-residue succinyltransferase] S-succinyldihydrolipoyllysine (R02570, EC 2.3.1.61). Catalysed by 2-oxoglutarate dehydrogenase E2 component (dihydrolipoamide succinyltransferase): C1H87_05565, C1H87_09810.
6) Enzyme N6-(dihydrolipoyl)lysine <=> Enzyme N6-(lipoyl)lysine. Enzyme N6-(dihydrolipoyl)lysine + NAD+ <=> Enzyme N6-(lipoyl)lysine + NADH + H+ (R07618, EC 1.8.1.4). Catalysed by dihydrolipoyl dehydrogenase: lpdA (C1H87_02910), lpdA (C1H87_21535).
- Alternative to steps 4-5: 2-Oxoglutarate <=> Succinyl-CoA. 2 Reduced ferredoxin + Succinyl-CoA + CO2 + 2 H+ <=> 2 Oxidized ferredoxin + 2-Oxoglutarate + CoA (R01197, EC 1.2.7.11, 1.2.7.3). Catalysed by 2-oxoglutarate/2-oxoacid ferredoxin oxidoreductase subunit alpha: C1H87_14950; 2-oxoglutarate/2-oxoacid ferredoxin oxidoreductase subunit beta: C1H87_14955.
7) Succinyl-CoA <=> Succinate. ATP + Succinate + CoA <=> ADP + Orthophosphate + Succinyl-CoA (R00405, EC 6.2.1.5). Catalysed by succinyl-CoA synthetase alpha subunit: C1H87_00580; succinyl-CoA synthetase beta subunit: C1H87_20925.
8) Succinate <=> Fumarate. Quinone + Succinate <=> Hydroquinone + Fumarate (R02164, EC 1.3.5.1). Catalysed by succinate dehydrogenase flavoprotein subunit: sdhA (C1H87_14370); succinate dehydrogenase iron-sulfur subunit: C1H87_14375; succinate dehydrogenase cytochrome b subunit: C1H87_14365.
9) Fumarate <=> (S)-Malate. (S)-Malate <=> Fumarate + H2O (R01082, EC 4.2.1.2). Catalysed by fumarate hydratase, class II: fumC (C1H87_23230).
10) (S)-Malate <=> Oxaloacetate. (S)-Malate + NAD+ <=> Oxaloacetate + NADH + H+ (R00342, EC 1.1.1.37). Catalysed by malate dehydrogenase: mdh (C1H87_17590).

Reaction sequence 2:
1) Pyruvate + Thiamin diphosphate => 2-(alpha-Hydroxyethyl)thiamine diphosphate. Pyruvate + Thiamin diphosphate <=> 2-(alpha-Hydroxyethyl)thiamine diphosphate + CO2 (R00014, EC 1.2.4.1). Catalysed by pyruvate dehydrogenase E1 component subunit alpha: pdhA (C1H87_16750); pyruvate dehydrogenase E1 component subunit beta: C1H87_08725.
2) 2-(alpha-Hydroxyethyl)thiamine diphosphate + Enzyme N6-(lipoyl)lysine <=> [Dihydrolipoyllysine-residue acetyltransferase] S-acetyldihydrolipoyllysine + Thiamin diphosphate (R03270, EC 1.2.4.1). Catalysed by pyruvate dehydrogenase E1 component subunit alpha: pdhA; pyruvate dehydrogenase E1 component subunit beta: C1H87_08725.
3) [Dihydrolipoyllysine-residue acetyltransferase] S-acetyldihydrolipoyllysine <=> Acetyl-CoA + Enzyme N6-(dihydrolipoyl)lysine. Acetyl-CoA + Enzyme N6-(dihydrolipoyl)lysine <=> CoA + [Dihydrolipoyllysine-residue acetyltransferase] S-acetyldihydrolipoyllysine (R02569, EC 2.3.1.12). Catalysed by pyruvate dehydrogenase E2 component (dihydrolipoyllysine-residue acetyltransferase): C1H87_16755.
- Alternative to steps 1-3: Pyruvate => Acetyl-CoA. Pyruvate + CoA + NAD+ <=> Acetyl-CoA + CO2 + NADH + H+ (R00209, EC 1.2.1.104). Catalysed by pyruvate dehydrogenase E1 component subunit alpha: pdhA; pyruvate dehydrogenase E1 component subunit beta: C1H87_08725; dihydrolipoyl dehydrogenase: lpdA; pyruvate dehydrogenase E2 component (dihydrolipoyllysine-residue acetyltransferase): C1H87_16755. Alternatively: 2 Reduced ferredoxin + Acetyl-CoA + CO2 + 2 H+ <=> 2 Oxidized ferredoxin + Pyruvate + CoA (R01196, EC 1.2.7.1, 1.2.7.11). Catalysed by 2-oxoglutarate/2-oxoacid ferredoxin oxidoreductase subunit alpha: C1H87_14950; 2-oxoglutarate/2-oxoacid ferredoxin oxidoreductase subunit beta: C1H87_14955; pyruvate-ferredoxin/flavodoxin oxidoreductase: nifJ (C1H87_14925). Alternatively: Pyruvate + CoA + Oxidized flavodoxin <=> Acetyl-CoA + CO2 + Reduced flavodoxin (R10866, EC 1.2.8.1). Catalysed by pyruvate-ferredoxin/flavodoxin oxidoreductase: nifJ.
4) Enzyme N6-(dihydrolipoyl)lysine <=> Enzyme N6-(lipoyl)lysine. Reaction R07618 (lpdA), as in step 6 of reaction sequence 1.

Further reactions:
- Oxaloacetate => Phosphoenolpyruvate. ATP + Oxaloacetate <=> ADP + Phosphoenolpyruvate + CO2 (R00341, EC 4.1.1.49). Catalysed by phosphoenolpyruvate carboxykinase (ATP): pckA (C1H87_14825), pckA (C1H87_04220).
- Pyruvate => Oxaloacetate. ATP + Pyruvate + HCO3- <=> ADP + Orthophosphate + Oxaloacetate (R00344, EC 6.4.1.1). Catalysed by pyruvate carboxylase: C1H87_16545; pyruvate carboxylase subunit A: accC (C1H87_21325).

This pathway is Citrate cycle (TCA cycle) - Flavivirga eckloniae.
KEGG pathway fek00020
Class: Metabolism > Carbohydrate metabolism

Modules complete in this genome:
- Citrate cycle, first carbon oxidation, oxaloacetate => 2-oxoglutarate (M00010)
- Citrate cycle, second carbon oxidation, 2-oxoglutarate => oxaloacetate (M00011)
- Gluconeogenesis, oxaloacetate => fructose-6P (M00003)
- Citrate cycle (TCA cycle, Krebs cycle) (M00009)
- Pyruvate oxidation, pyruvate => acetyl-CoA (M00307)
